Two-component system - Brucella ovis
KEGG pathway bov02020
Organism: Brucella ovis (Prokaryotes > Bacteria > Alphaproteobacteria > Brucella)
Genes are placed on KEGG's reference pathway by orthology. The organism may not use every step.
Class: Environmental Information Processing > Signal transduction

Interactions and regulation (reference wiring, genes placed by orthology)
* Orthophosphate is linked to BOV_0312 [phoR] (relation type not given).
* BOV_0312 [phoR] activates phoB by phosphorylation.
* phoB induces expression of phoA.
* BOV_0358 [narL] induces expression of BOV_A0275 [narG], narH, BOV_A0273 [narJ] and narI.
* Potassium cation is linked to BOV_1473 [envZ] (relation type not given).
* BOV_1473 [envZ] activates BOV_1472 [ompR] by phosphorylation.
* glnD activates glnB.
* glnB activates ntrB.
* ntrB activates ntrC by phosphorylation.
* ntrC induces expression of glnA/BOV_A0686 [glnA]/BOV_A0715 [glnA].
* Nitrogen is linked to ntrB and ntrY (relation type not given).
* ntrY activates ntrX by phosphorylation.
* BOV_2011 [chvG] activates BOV_2010 [chvI] by phosphorylation.
* BOV_0577 [divJ] activates BOV_A0575 [pleD] and divK by phosphorylation.
* divK activates BOV_0615 [pleC].
* divK indirectly inhibits BOV_1004 [cckA].
* BOV_1004 [cckA] activates BOV_1541 [chpT] by phosphorylation.
* BOV_1541 [chpT] inhibits BOV_A0040 [cpdR] by phosphorylation.
* BOV_1541 [chpT] activates ctrA by phosphorylation.
* BOV_0615 [pleC] activates BOV_A0575 [pleD] by phosphorylation.
* BOV_A0575 [pleD] is linked to 3',5'-Cyclic diGMP (relation type not given).
* BOV_0128 [regB] activates BOV_0131 [regA] by phosphorylation.
* BOV_0131 [regA] induces expression of BOV_0039 [CYC]/BOV_A0153 [CYC], petA, petB, BOV_1490 [CYC1], ccoN, ccoO, ccoQ, ccoP, cydA, cydB and BOV_A0446 [cydX].

Genes
* BOV_0312: putative sensor histidine kinase [K07636; EC 2.7.13.3]
* phoB (BOV_2058): phosphate regulon transcriptional regulatory protein PhoB [K07657]
* phoA (BOV_1163): alkaline phosphatase [K01077; EC 3.1.3.1]
* BOV_2053: phosphate ABC transporter, phosphate-binding protein [K02040]
* BOV_1473: putative osmolarity sensor protein EnvZ [K07638; EC 2.7.13.3]
* BOV_1472: putative transcriptional regulatory protein OmpR [K07659]
* BOV_0610: serine protease [K04771; EC 3.4.21.107]
* BOV_1350: putative serine protease Do [K04771; EC 3.4.21.107]
* BOV_A0766: HlyD family secretion protein [K07799]
* BOV_A1052: flagellin family protein [K02406]
* motA (BOV_A0117): chemotaxis motA protein [K02556]
* BOV_0782: putative cytochrome c oxidase assembly protein [K02259; EC 1.17.99.9]
* dnaA (BOV_0001): chromosomal replication initiator protein DnaA [K02313]
* BOV_A0550: putative membrane protein [K14205; EC 2.3.2.3]
* BOV_2011: putative sensor histidine kinase BvrS [K14980; EC 2.7.13.3]
* BOV_2010: putative DNA-binding response regulator BvrR [K14981]
* BOV_A0149: putative citrate lyase, beta subunit [K01644; EC 4.1.3.34]
* BOV_A0826: putative citrate lyase, beta subunit [K01644; EC 4.1.3.34]
* BOV_0358: DNA-binding response regulator, LuxR family [K07684]
* BOV_A0275: nitrate reductase, alpha subunit [K00370; EC 1.7.5.1, 1.7.99.-]
* narH (BOV_A0274): nitrate reductase, beta subunit [K00371; EC 1.7.5.1, 1.7.99.-]
* narI (BOV_A0272): respiratory nitrate reductase, gamma subunit [K00374; EC 1.7.5.1, 1.7.99.-]
* BOV_A0273: respiratory nitrate reductase, delta subunit [K00373]
* glnD (BOV_0139): protein-P-II uridylyltransferase [K00990; EC 2.7.7.59]
* glnB (BOV_0971): nitrogen regulatory protein P-II [K04751]
* ntrB (BOV_1076): nitrogen regulation protein NtrB [K07708; EC 2.7.13.3]
* ntrC (BOV_1075): nitrogen regulation protein NR(I) [K07712]
* glnA (BOV_0970): glutamine synthetase, type I [K01915; EC 6.3.1.2]
* BOV_A0686: glutamine synthetase family protein [K01915; EC 6.3.1.2]
* BOV_A0715: glutamine synthetase family protein [K01915; EC 6.3.1.2]
* ntrY (BOV_1074): nitrogen regulation protein NtrY [K13598; EC 2.7.13.3]
* ntrX (BOV_1073): nitrogen regulation protein NtrX [K13599]
* phbA-1 (BOV_1707): acetyl-CoA acetyltransferase [K00626; EC 2.3.1.9]
* BOV_A0392: acetyl-CoA acetyltransferase [K00626; EC 2.3.1.9]
* BOV_A0745: putative fatty oxidation complex, beta subunit [K00626; EC 2.3.1.9]
* rpoN (BOV_0153): RNA polymerase sigma-54 factor [K03092]
* BOV_0615: sensory box histidine kinase [K07716; EC 2.7.13.3]
* BOV_A0575: response regulator/GGDEF domain protein [K02488; EC 2.7.7.65]
* BOV_0577: sensor histidine kinase [K11357; EC 2.7.13.3]
* divK (BOV_A0576): polar differentiation response regulator [K11443]
* BOV_1004: sensory box histidine kinase/response regulator [K13587; EC 2.7.13.3]
* BOV_1541: conserved hypothetical protein [K13588]
* ctrA (BOV_1542): cell cycle transcriptional regulator CtrA [K13584]
* BOV_A0040: response regulator [K13589]
* BOV_0128: sensor histidine kinase [K15011; EC 2.7.13.3]
* BOV_0131: DNA-binding response regulator [K15012]
* petA (BOV_1492): ubiquinol-cytochrome c reductase, iron-sulfur subunit [K00411; EC 7.1.1.8]
* petB (BOV_1491): ubiquinol-cytochrome c reductase, cytochrome b [K00412]
* BOV_1490: putative ubiquinol-cytochrome c reductase, cytochrome c1 [K00413]
* BOV_0039: cytochrome c, membrane-bound [K08738]
* BOV_A0153: cytochrome c heme-binding site:cytochrome c, class IA/IB:cytochrome c, class I [K08738]
* ccoN (BOV_0379): cytochrome c oxidase, Cbb3-type, subunit I [K00404; EC 7.1.1.9]
* ccoO (BOV_0378): cytochrome c oxidase, Cbb3-type, subunit II [K00405]
* ccoQ (BOV_0377): cytochrome c oxidase, Cbb3-type, CcoQ subunit [K00407]
* ccoP (BOV_0376): cytochrome c oxidase, Cbb3-type, subunit III [K00406]
* cydA (BOV_A0444): cytochrome d ubiquinol oxidase, subunit I [K00425; EC 7.1.1.7]
* cydB (BOV_A0445): cytochrome D ubiquinol oxidase, subunit II [K00426; EC 7.1.1.7]
* BOV_A0446: conserved domain protein [K00424; EC 7.1.1.7]
* BOV_0938: outer membrane efflux family protein [K12340]
* BOV_A0360: exopolysaccharide biosynthesis protein Bme11 [K01991]
* BOV_0776: putative capsule polysaccharide export protein [K01991]
* BOV_0082: phosphotyrosine protein phosphatase [K25307; EC 3.1.3.48]
